Organism: Asparagus officinalis
Source: MapMan bin assignment (PLAZA 5.0)

Genes assigned to this bin (1):
- evm.TU.AsparagusV1_07.2632.V1.1

MapMan bin: Lipid metabolism > fatty acid biosynthesis > acetyl-CoA carboxylation > monomeric acetyl-CoA carboxylase
Identifier: 5.1.3.1
Parent bin: Lipid metabolism > fatty acid biosynthesis > acetyl-CoA carboxylation
